Beta-carotene biosynthesis in Colletotrichum orbiculare MAFF 240422

Class: Carotenoid biosynthesis. Proteins placed by automatic annotation (unreviewed entries).

Member: lycopene beta-cyclase (EC 5.5.1.19); 15-cis-phytoene synthase (EC 2.5.1.32). Genes: Cob_v005994 (N4VSK2)
  all-trans-lycopene = gamma-carotene [RHEA:32219]
  gamma-carotene = all-trans-beta-carotene [RHEA:32239]
  2 (2E,6E,10E)-geranylgeranyl diphosphate = 15-cis-phytoene + 2 diphosphate [RHEA:34475]
